# Cationic antimicrobial peptide (CAMP) resistance - Methylovirgula sp. HY1
KEGG pathway mehy01503
Organism: Methylovirgula sp. HY1 (Prokaryotes > Bacteria > Alphaproteobacteria > Methylovirgula)
Genes are placed on KEGG's reference pathway by orthology. The organism may not use every step.
Only part of this genome's gene assignments is listed here.
Class: Human Diseases > Drug resistance: antimicrobial

[Interactions and regulation (reference wiring, genes placed by orthology)]
* mdtE group (mdtE, mdtA_1, mdtA_2, mdtA_4, mdtA_5, mdtA_6) binds czcA_1 group (czcA_1, cusA, mdtB_1, swrC, bepE_1, czcA_2, bepG, czcA_4).
* The complex of mdtE group + czcA_1 group binds bepC.
* lpxA activates KDO2-lipid A.

[Genes]
* lpxA (MHY1_00452): UDP-N-acetylglucosamine acyltransferase [K00677; EC 2.3.1.129]
* amiC (MHY1_00513): N-acetylmuramoyl-L-alanine amidase [K01448; EC 3.5.1.28]
* mdtE (MHY1_00261): membrane fusion protein, multidrug efflux system [K03585]
* mdtA_1 (MHY1_00670): membrane fusion protein, multidrug efflux system [K03585]
* mdtA_2 (MHY1_01003): membrane fusion protein, multidrug efflux system [K03585]
* mdtA_4 (MHY1_01398): membrane fusion protein, multidrug efflux system [K03585]
* mdtA_5 (MHY1_01401): membrane fusion protein, multidrug efflux system [K03585]
* mdtA_6 (MHY1_02374): membrane fusion protein, multidrug efflux system [K03585]
* degP_1 (MHY1_00313): serine protease Do [K04771; EC 3.4.21.107]
* degP_3 (MHY1_02511): serine protease Do [K04771; EC 3.4.21.107]
* bepC (MHY1_00993): outer membrane protein [K12340]
* czcA_1 (MHY1_00671): multidrug efflux pump [K18138]
* cusA (MHY1_00672): multidrug efflux pump [K18138]
* mdtB_1 (MHY1_00815): multidrug efflux pump [K18138]
* swrC (MHY1_01001): multidrug efflux pump [K18138]
* bepE_1 (MHY1_01397): multidrug efflux pump [K18138]
* czcA_2 (MHY1_01402): multidrug efflux pump [K18138]
* bepG (MHY1_01802): multidrug efflux pump [K18138]
* czcA_4 (MHY1_02373): multidrug efflux pump [K18138]
